Thymidylate biosynthesis in Microvirgula aerodenitrificans BE2.4

Genome GCF_003051865.1 (Betaproteobacteria); 5 of 7 orthologous groups present.

- NrdD, Anaerobic ribonucleoside-triphosphate reductase (COG1328; EC 1.1.98.6): DAI18_RS07920 (WP_107889087.1, 573 aa)
  a ribonucleoside 5'-triphosphate + formate + H(+) = a 2'-deoxyribonucleoside 5'-triphosphate + CO2 + H2O
- Dcd, dCTP deaminase (COG0717; EC 3.5.4.13): DAI18_RS09575 (WP_028500120.1, 188 aa)
  dCTP + H2O + H(+) = dUTP + NH4(+)
- Dut, dUTP pyrophosphatase (dUTPase) (COG0756; EC 3.6.1.23): DAI18_RS01335 (WP_028498335.1, 149 aa)
  dUTP + H2O = dUMP + diphosphate + H(+)
- ThyA, Thymidylate synthase (COG0207; EC 2.1.1.45): DAI18_RS18865 (WP_028500180.1, 264 aa)
  dUMP + (6R)-5,10-methylene-5,6,7,8-tetrahydrofolate = 7,8-dihydrofolate + dTMP
- Tmk, Thymidylate kinase (COG0125; EC 2.7.4.9): DAI18_RS03205 (WP_107888719.1, 207 aa)
  dTMP + ATP = dTDP + ADP
Not found in this genome: Dut2 (COG4508), ThyX (COG1351)
